Protein lipoylation via exogenous pathway in Byssothecium circinans

Class: Protein modification. Proteins placed by automatic annotation (unreviewed entries).

Other members. Genes: CC80DRAFT_516996 (A0A6A5TSM2)
